A KEGG organism pathway
Organism: Poecilia mexicana (shortfin molly) (Eukaryotes > Animals > Fishes > other Teleostei)
Derived from the reference map by orthology, which does not show that the pathway is active here.

Reaction sequence 1 (genes listed for only part of it):
(1) L-Aspartate => Iminoaspartate. L-Aspartate + NAD+ <=> Iminoaspartate + NADH + H+ (R07410, EC 1.4.1.21). Catalysed by aspartate dehydrogenase: aspdh (106931191). Alternatively: L-Aspartate + NADP+ <=> Iminoaspartate + NADPH + H+ (R07407, EC 1.4.1.21). Catalysed by aspartate dehydrogenase: aspdh.
(2) Iminoaspartate => Quinolinate. Reaction R04292. No gene is listed for this step.
(3) Quinolinate => Nicotinate D-ribonucleotide. Nicotinate D-ribonucleotide + Diphosphate + CO2 <=> Quinolinate + 5-Phospho-alpha-D-ribose 1-diphosphate (R03348, EC 2.4.2.19). Catalysed by nicotinate-nucleotide pyrophosphorylase (carboxylating): qprt (106921803).
(4) Nicotinate D-ribonucleotide <=> Deamino-NAD+. ATP + Nicotinate D-ribonucleotide <=> Diphosphate + Deamino-NAD+ (R03005, EC 2.7.7.1, 2.7.7.18). Catalysed by nicotinamide mononucleotide adenylyltransferase: nmnat2 (106921421), nmnat1 (106931265), nmnat3 (106934091).
(5) Deamino-NAD+ => NAD+. ATP + Deamino-NAD+ + L-Glutamine + H2O <=> AMP + Diphosphate + NAD+ + L-Glutamate (R00257, EC 6.3.5.1). Catalysed by NAD+ synthase (glutamine-hydrolysing): nadsyn1 (106911875).

Further reactions:
- Nicotinate D-ribonucleotide <=> Nicotinate. Nicotinate D-ribonucleotide + Diphosphate + ADP + Orthophosphate <=> Nicotinate + 5-Phospho-alpha-D-ribose 1-diphosphate + ATP + H2O + H+ (R01724, EC 6.3.4.21). Catalysed by nicotinate phosphoribosyltransferase: naprt (106919105).
- Nicotinate D-ribonucleotide => Nicotinate D-ribonucleoside. Nicotinate D-ribonucleotide + H2O <=> Nicotinate D-ribonucleoside + Orthophosphate (R03346, EC 3.1.3.5). Catalysed by 5'-nucleotidase: nt5c2b (106903502), 106908501, nt5c1bb (106911326), 106913894, nt5c2a (106916525), nt5c1aa (106924614), nt5c2l1 (106927962), nt5m (106932507); 5'-nucleotidase: nt5e (106906140).
- Nicotinate D-ribonucleoside <=> Nicotinate. Nicotinate D-ribonucleoside + Orthophosphate <=> Nicotinate + alpha-D-Ribose 1-phosphate + H+ (R02295, EC 2.4.2.1). Catalysed by purine-nucleoside phosphorylase: pnp5a (106910169), 106911969, pnp6 (106926064), pnp4a (106928623), 106931213, pnp4b (106932700).
- Nicotinate D-ribonucleoside => Nicotinate D-ribonucleotide. Nicotinate D-ribonucleotide + ADP <=> Nicotinate D-ribonucleoside + ATP (R03347, EC 2.7.1.173). Catalysed by nicotinamide/nicotinate riboside kinase: 106914787, nmrk1 (106924709), mibp2 (106924776), mibp (106933777).
- Deamino-NAD+ => Nicotinate D-ribonucleotide. Deamino-NAD+ + H2O <=> AMP + Nicotinate D-ribonucleotide (R03004, EC 3.6.1.22, 3.6.1.9). Catalysed by ectonucleotide pyrophosphatase/phosphodiesterase family member 1/3: enpp1 (106908871), 106919939, 106924993; NAD+ diphosphatase: nudt12 (106918997).
- NAD+ => Nicotinamide. NAD+ + H2O <=> Nicotinamide + ADP-ribose (R00102, EC 3.2.2.6). Catalysed by ADP-ribosyl cyclase 1: 106912836, 106912857, 106912868; NAD(+) hydrolase SARM1: sarm1 (106924301).
- 1-Methylnicotinamide => N1-Methyl-4-pyridone-5-carboxamide. 1-Methylnicotinamide + Oxygen + H2O <=> N1-Methyl-4-pyridone-5-carboxamide + Hydrogen peroxide + H+ (R04085, EC 1.2.3.1). Catalysed by aldehyde oxidase: aox6 (106906675).
- 1-Methylnicotinamide => N1-Methyl-2-pyridone-5-carboxamide. 1-Methylnicotinamide + Oxygen + H2O <=> N1-Methyl-2-pyridone-5-carboxamide + Hydrogen peroxide + H+ (R08408, EC 1.2.3.1). Catalysed by aldehyde oxidase: aox6.
- NAD+ => Nicotinamide D-ribonucleotide. NAD+ + H2O <=> AMP + Nicotinamide D-ribonucleotide (R00103, EC 3.6.1.22, 3.6.1.9). Catalysed by ectonucleotide pyrophosphatase/phosphodiesterase family member 1/3: enpp1, 106919939, 106924993; NAD+ diphosphatase: nudt12.
- Nicotinamide D-ribonucleotide <=> NAD+. ATP + Nicotinamide D-ribonucleotide <=> Diphosphate + NAD+ (R00137, EC 2.7.7.1, 2.7.7.18). Catalysed by nicotinamide mononucleotide adenylyltransferase: nmnat2, nmnat1, nmnat3.
- NAD+ => NADP+. ATP + NAD+ <=> ADP + NADP+ (R00104, EC 2.7.1.23). Catalysed by NAD+ kinase: nadkb (106916191), nadk2 (106927052), nadka (106934175).
- NADP+ => Nicotinamide. NADP+ + Nicotinate <=> Nicotinamide + Nicotinic acid adenine dinucleotide phosphate (R00119, EC 2.4.99.20). Catalysed by ADP-ribosyl cyclase 1: 106912836, 106912857, 106912868.
- NAD+ => Nicotinamide. NAD+ + Histone N6-acetyl-L-lysine + H2O <=> Nicotinamide + Histone-L-lysine + O-Acetyl-ADP-ribose + H+ (R10633, EC 2.3.1.286). Catalysed by NAD-dependent protein deacetylase sirtuin 1: sirt1 (106920951); NAD-dependent protein deacetylase sirtuin 2: sirt2 (106914198); NAD-dependent protein deacetylase sirtuin 3: sirt3 (106909191), 106916066; NAD-dependent protein deacetylase/lipoamidase sirtuin 4: sirt4 (106914920); NAD-dependent protein deacetylase sirtuin 5: sirt5 (106914432), 106925932; NAD-dependent protein deacetylase sirtuin 6: sirt6 (106918642); NAD-dependent protein deacetylase sirtuin 7: sirt7 (106917551).
- NAD+ => Nicotinamide. NAD+ + Protein N6-acetyl-L-lysine + H2O <=> Nicotinamide + Protein lysine + O-Acetyl-ADP-ribose + H+ (R10634, EC 2.3.1.286). Catalysed by NAD-dependent protein deacetylase sirtuin 1: sirt1; NAD-dependent protein deacetylase sirtuin 2: sirt2; NAD-dependent protein deacetylase sirtuin 3: sirt3, 106916066; NAD-dependent protein deacetylase/lipoamidase sirtuin 4: sirt4; NAD-dependent protein deacetylase sirtuin 5: sirt5, 106925932; NAD-dependent protein deacetylase sirtuin 6: sirt6; NAD-dependent protein deacetylase sirtuin 7: sirt7.
- NAD+ <=> NADP+. NADPH + NAD+ + H+ <=> NADP+ + NADH + H+ (R13176, EC 7.1.1.1). Catalysed by proton-translocating NAD(P)+ transhydrogenase: 106904491, nnt (106915612), nnt2 (106924766).
- Nicotinamide D-ribonucleotide <=> Nicotinamide. Nicotinamide D-ribonucleotide + Diphosphate <=> Nicotinamide + 5-Phospho-alpha-D-ribose 1-diphosphate (R01271, EC 2.4.2.12). Catalysed by nicotinamide phosphoribosyltransferase: 106905456, nampt1 (106905851), nampt2 (106932544).
- Nicotinamide D-ribonucleotide => Nicotinamide-beta-riboside. Nicotinamide D-ribonucleotide + H2O <=> Nicotinamide-beta-riboside + Orthophosphate (R02323, EC 3.1.3.5). Catalysed by 5'-nucleotidase: nt5c2b, 106908501, nt5c1bb, 106913894, nt5c2a, nt5c1aa, nt5c2l1, nt5m; 5'-nucleotidase: nt5e.
- Nicotinamide-beta-riboside <=> Nicotinamide. Nicotinamide-beta-riboside + Orthophosphate <=> Nicotinamide + alpha-D-Ribose 1-phosphate (R02294, EC 2.4.2.1). Catalysed by purine-nucleoside phosphorylase: pnp5a, 106911969, pnp6, pnp4a, 106931213, pnp4b.
- Nicotinamide-beta-riboside => Nicotinamide D-ribonucleotide. ATP + Nicotinamide-beta-riboside <=> ADP + Nicotinamide D-ribonucleotide (R02324, EC 2.7.1.22). Catalysed by nicotinamide/nicotinate riboside kinase: 106914787, nmrk1, mibp2, mibp.

The pathway described above: Nicotinate and nicotinamide metabolism - Poecilia mexicana (shortfin molly)
KEGG pathway pmei00760
Class: Metabolism > Metabolism of cofactors and vitamins

Modules complete in this genome:
- NAD biosynthesis, tryptophan => quinolinate => NAD (M00912)
